Molybdopterin biosynthesis in Mycolicibacterium aromaticivorans JS19b1 = JCM 16368

Class: Cofactor biosynthesis. Proteins placed by automatic annotation (unreviewed entries).

Member: molybdopterin molybdotransferase (EC 2.10.1.1). Genes: Y900_008185 (A0A064CJM2), Y900_016380 (A0A064CLD2)
  adenylyl-molybdopterin + molybdate = Mo-molybdopterin + AMP + H(+) [RHEA:35047]
Member: GTP 3',8-cyclase (EC 4.1.99.22). Genes: moaA (Y900_009005, A0A064CK25)
  GTP + AH2 + S-adenosyl-L-methionine = (8S)-3',8-cyclo-7,8-dihydroguanosine 5'-triphosphate + 5'-deoxyadenosine + L-methionine + A + H(+) [RHEA:49576]
Member: cyclic pyranopterin monophosphate synthase (EC 4.6.1.17). Genes: moaC (Y900_009035, A0A064CK30)
  (8S)-3',8-cyclo-7,8-dihydroguanosine 5'-triphosphate = cyclic pyranopterin phosphate + diphosphate [RHEA:49580]
Other members. Genes: Y900_009010 (A0A064CEM7)
